EMBL GEMs Gordonia araii NBRC 100433: Pentose phosphate pathway
Organism: Gordonia araii NBRC 100433
8 reactions and 7 genes.
The model file names no subsystems; reactions are grouped by the subsystem or pathway that their identifiers have in BiGG, VMH, KEGG or MetaCyc, so a group may be only a fragment of its pathway.

- D-Glucose 6-phosphate + Nicotinamide adenine dinucleotide phosphate ⇌ 6-phospho-D-glucono-1,5-lactone + H+ + Nicotinamide adenine dinucleotide phosphate - reduced in the cytosol. Glucose 6-phosphate dehydrogenase (EC 1.1.1.49), encoded by WP_007321485.1.
- 6-phospho-D-glucono-1,5-lactone + H2O → 6-Phospho-D-gluconate + H+ in the cytosol. 6-phosphogluconolactonase (EC 3.1.1.31), encoded by WP_007321483.1.
- 6-Phospho-D-gluconate + Nicotinamide adenine dinucleotide phosphate → CO2 + Nicotinamide adenine dinucleotide phosphate - reduced + D-Ribulose 5-phosphate in the cytosol. Phosphogluconate dehydrogenase (EC 1.1.1.44), encoded by WP_007321523.1.
- D-Ribulose 5-phosphate ⇌ D-Xylulose 5-phosphate in the cytosol. Ribulose 5-phosphate 3-epimerase (EC 5.1.3.1), encoded by WP_007323120.1.
- Alpha-D-Ribose 5-phosphate + D-Xylulose 5-phosphate ⇌ Glyceraldehyde 3-phosphate + Sedoheptulose 7-phosphate in the cytosol. Transketolase (EC 2.2.1.1), encoded by WP_083834798.1.
- Glyceraldehyde 3-phosphate + Sedoheptulose 7-phosphate ⇌ D-Erythrose 4-phosphate + D-Fructose 6-phosphate in the cytosol. Transaldolase (EC 2.2.1.2), encoded by WP_007321486.1.
- D-Erythrose 4-phosphate + D-Xylulose 5-phosphate ⇌ D-Fructose 6-phosphate + Glyceraldehyde 3-phosphate in the cytosol. Transketolase (EC 2.2.1.1), encoded by WP_083834798.1.
- Alpha-D-Ribose 5-phosphate ⇌ D-Ribulose 5-phosphate in the cytosol. Ribose-5-phosphate isomerase (EC 5.3.1.6), encoded by WP_007321692.1.